One subsystem of EMBL GEMs Thermoanaerobaculum aquaticum MP 01, a genome-scale metabolic model of Thermoanaerobaculum aquaticum MP 01: 18 reactions and 7 genes.
The model file names no subsystems; reactions are grouped by the subsystem or pathway that their identifiers have in BiGG, VMH, KEGG or MetaCyc, so a group may be only a fragment of its pathway.

1. Homoserine O trans acetylase, EC 2.3.1.31
   Acetyl-CoA + L-Homoserine <=> CoA + O Acetyl L homoserine  (cytosol)
   Genes: WP_038050341.1

2. O acetylhomoserine  thiol  lyase, EC 2.5.1.49
   Hydrogen sulfide + O Acetyl L homoserine => Acetate + H+ + L-Homocysteine  (cytosol)
   Genes: WP_038049897.1 or WP_038050341.1

3. Adenosylhomocysteinase, EC 3.3.1.1
   S-Adenosyl-L-homocysteine + H2O <=> Adenosine + L-Homocysteine  (cytosol)
   Genes: WP_038047715.1

4. Cystathionine beta synthase, EC 4.2.1.22
   L-Homocysteine + L-Serine => L-Cystathionine + H2O  (cytosol)
   Genes: WP_038048857.1 or WP_038049896.1

5. Cystathionine g lyase, EC 4.4.1.1
   L-Cystathionine + H2O => 2-Oxobutanoate + L-Cysteine + Ammonium  (cytosol)
   Genes: WP_038049897.1

6. Metb1, EC 2.5.1.48
   L-Cysteine + O Acetyl L homoserine => Acetate + L-Cystathionine + H+  (cytosol)
   Genes: WP_038049897.1

7. Cystathionine b-lyase, EC 4.4.1.8
   L-Cystathionine + H2O => L-Homocysteine + Ammonium + Pyruvate  (cytosol)
   Genes: WP_038049897.1

8. O-succinylhomoserine lyase (L-cysteine), EC 2.5.1.48
   L-Cysteine + O-Succinyl-L-homoserine => L-Cystathionine + H+ + Succinate  (cytosol)
   Genes: WP_038049897.1 or WP_038050341.1

9. Homoserine O-succinyltransferase, EC 2.3.1.46
   L-Homoserine + Succinyl-CoA => CoA + O-Succinyl-L-homoserine  (cytosol)

10. O-succinylhomoserine lyase (H2S), EC 2.5.1.48
   Hydrogen sulfide + O-Succinyl-L-homoserine => H+ + L-Homocysteine + Succinate  (cytosol)
   Genes: WP_038049897.1 or WP_038050341.1

11. O succinylhomoserine lyase  elimination   reversible, EC 4.2.99.9
   H2O + O-Succinyl-L-homoserine => 2-Oxobutanoate + H+ + Ammonium + Succinate  (cytosol)
   Genes: WP_038049897.1

12. Cytosine 5 methyltransferase, EC 2.1.1.37
   S-Adenosyl-L-methionine + Cytosine <=> S-Adenosyl-L-homocysteine + H+ + 5-Methylcytosine  (cytosol)

13. Methionine adenosyltransferase, EC 2.5.1.6
   ATP + H2O + L-Methionine => S-Adenosyl-L-methionine + Phosphate + Diphosphate  (cytosol)
   Genes: WP_038048746.1

14. Methionine g lyase, EC 4.4.1.11
   H2O + L-Methionine => 2-Oxobutanoate + Ammonium + Methanethiol  (cytosol)
   Genes: WP_038050341.1

15. Methionine oxidation (spontaneous)
   Hydrogen peroxide + L-Methionine => H2O + L-Methionine Sulfoxide  (cytosol)
   Genes: none (spontaneous)

16. L-methionine-S-oxide reductase, EC 1.8.4.14
   L-Methionine Sulfoxide + Reduced thioredoxin => H2O + L-Methionine + Oxidized thioredoxin  (cytosol)
   Genes: WP_081800110.1

17. Methionine oxidation 2 (spontaneous)
   Hydrogen peroxide + L-Methionine => H2O + L-methionine-R-sulfoxide  (cytosol)
   Genes: none (spontaneous)

18. L-methionine-R-sulfoxide reductase, EC 1.8.4.14
   L-methionine-R-sulfoxide + Reduced thioredoxin => H2O + L-Methionine + Oxidized thioredoxin  (cytosol)
   Genes: WP_081800110.1

Genes: WP_038047715.1, WP_038049897.1, WP_038050341.1, WP_038048857.1, WP_038049896.1, WP_038048746.1, WP_081800110.1

Subsystem: Methionine Metabolism